Protein homeostasis > protein quality control
Oryza brachyantha, MapMan bin assignment (PLAZA 5.0)

Identifier: 19.1
Parent bin: Protein homeostasis
Child terms with annotated genes: Protein homeostasis > protein quality control > ER Quality Control (ERQC) machinery (20); Protein homeostasis > protein quality control > ribosome-associated chaperone activities (8); Protein homeostasis > protein quality control > mitochondrial Hsp70 chaperone system (7); Protein homeostasis > protein quality control > plastidial Hsp70 chaperone system (7); Protein homeostasis > protein quality control > cytosolic  Hsp70 chaperone system (28); Protein homeostasis > protein quality control > Hsp90 chaperone system (12); Protein homeostasis > protein quality control > Hsp60 chaperone system (14); Protein homeostasis > protein quality control > smallHsp holdase chaperone activities (10)

Protein homeostasis > protein quality control > ER Quality Control (ERQC) machinery (20):
- OB07G16440
- OB03G23580
- LOC102706223 (hsp70 nucleotide exchange factor FES1)
- OB04G18430
- LOC102701521 (alpha-mannosidase I MNS5)
- LOC102710829 (dnaJ protein P58IPK homolog B)
- LOC102708548 (stromal cell-derived factor 2-like protein)
- LOC102712082 (heat shock 70 kDa protein 15-like)
- OB01G41590
- LOC102715979 (heat shock 70 kDa protein 15-like)
- LOC102721552 (calreticulin-3-like)
- OB06G32560
- LOC102719115 (dnaJ protein ERDJ3B)
- LOC102714409 (UDP-glucose:glycoprotein glucosyltransferase)
- OB01G49000
- OB02G37040
- LOC102699961 (mannosyl-oligosaccharide 1,2-alpha-mannosidase MNS3)
- OB03G46940
- LOC102715812 (dnaJ protein ERDJ7)
- LOC102719886 (stromal cell-derived factor 2-like protein)

Protein homeostasis > protein quality control > ribosome-associated chaperone activities (8):
LOC102719842, LOC102701315, LOC102715283, LOC102707031, LOC102702617, OB03G10780, LOC102707311, LOC102707302

Protein homeostasis > protein quality control > mitochondrial Hsp70 chaperone system (7):
- LOC102714515 (chaperone protein dnaJ GFA2, mitochondrial-like)
- OB08G19810
- LOC102706075 (heat shock 70 kDa protein, mitochondrial)
- LOC102721374 (chaperone protein dnaJ 1, mitochondrial)
- OB09G12410
- LOC102707616 (heat shock 70 kDa protein, mitochondrial-like)
- LOC102723063 (chaperone protein dnaJ GFA2, mitochondrial-like)

Protein homeostasis > protein quality control > plastidial Hsp70 chaperone system (7):
- LOC102712159 (protein GrpE-like)
- LOC102712444 (chaperone protein dnaJ A7A, chloroplastic)
- LOC102719825 (stromal 70 kDa heat shock-related protein, chloroplastic-like)
- OB02G31090
- OB02G43070
- OB03G19060
- OB05G19340

Protein homeostasis > protein quality control > cytosolic  Hsp70 chaperone system (28):
- OB05G26830
- LOC102701680 (heat shock cognate 70 kDa protein 2)
- LOC102706476 (chaperone protein dnaJ 10-like)
- OB01G45440
- LOC102710938 (chaperone protein dnaJ 10-like)
- OB05G33260
- LOC102719454 (dnaJ homolog subfamily B member 1-like)
- LOC102715418 (chaperone protein dnaJ 10-like)
- LOC102718146 (chaperone protein dnaJ A6-like)
- LOC102716097 (chaperone protein dnaJ 10)
- LOC102711021 (dnaJ homolog subfamily B member 1-like)
- LOC102703666 (dnaJ protein homolog)
- LOC102719569 (dnaJ protein homolog)
- LOC102702507 (heat shock cognate 70 kDa protein 2)
- OB04G32540
- LOC102717110 (BAG family molecular chaperone regulator 4)
- OB06G11540
- OB03G22240
- OB09G23540
- LOC102721757 (dnaJ homolog subfamily B member 4)
- LOC102713254 (hsp70 nucleotide exchange factor fes1-like)
- LOC102713161 (dnaJ homolog subfamily B member 4-like)
- LOC102702827 (heat shock 70 kDa protein 8)
- LOC102715650 (heat shock cognate 70 kDa protein-like)
- OB03G22450
- OB05G11940
- OB08G27730
- OB08G29290

Protein homeostasis > protein quality control > Hsp90 chaperone system (12):
OB08G26470, OB06G35350, OB08G27440, LOC102704998, OB03G35680, LOC102715635, OB08G25870, OB03G28770, LOC102700954, OB08G26480, OB08G26460, LOC102719971

Protein homeostasis > protein quality control > Hsp60 chaperone system (14):
LOC102705634 LOC102709114 LOC102711098 LOC102706270 LOC102710036 LOC102700177 LOC102716954 LOC102707318 LOC102704609 OB10G26050 LOC102715025 LOC102708151 OB03G27870 OB02G41660

Protein homeostasis > protein quality control > smallHsp holdase chaperone activities (10):
LOC102704128 LOC102705138 LOC102710412 LOC102716725 LOC102717284 OB01G15410 OB02G40120 OB02G41760 OB03G21950 OB05G29370
